FoF1-type ATP synthase in Bulleidia zg-1006

Genome GCF_016812035.1 (Erysipelotrichia); 8 of 12 orthologous groups present.

- AtpA, FoF1-type ATP synthase, alpha subunit (COG0056; EC 7.1.2.2): JOS54_RS00130 (WP_203245055.1, 508 aa)
  ATP + H2O + 4 H(+)(in) = ADP + phosphate + 5 H(+)(out)
- AtpD, FoF1-type ATP synthase, beta subunit (COG0055; EC 7.1.2.2): JOS54_RS00140 (WP_203245057.1, 462 aa)
  ATP + H2O + 4 H(+)(in) = ADP + phosphate + 5 H(+)(out)
- AtpG, FoF1-type ATP synthase, gamma subunit (COG0224; EC 7.1.2.2): JOS54_RS00135 (WP_203245056.1, 280 aa)
  ATP + H2O + 4 H(+)(in) = ADP + phosphate + 5 H(+)(out)
- AtpH, FoF1-type ATP synthase, delta subunit (COG0712; EC 7.1.2.2): JOS54_RS00125 (WP_203245054.1, 181 aa)
  ATP + H2O + 4 H(+)(in) = ADP + phosphate + 5 H(+)(out)
- AtpC, FoF1-type ATP synthase, epsilon subunit (COG0355; EC 7.1.2.2): JOS54_RS00145 (WP_203245058.1, 132 aa)
  ATP + H2O + 4 H(+)(in) = ADP + phosphate + 5 H(+)(out)
- AtpB, FoF1-type ATP synthase, membrane subunit a (COG0356; EC 7.1.2.2): JOS54_RS00110 (WP_203245051.1, 233 aa)
  ATP + H2O + 4 H(+)(in) = ADP + phosphate + 5 H(+)(out)
- AtpF, FoF1-type ATP synthase, membrane subunit b or b' (COG0711; EC 7.1.2.2): JOS54_RS00120 (WP_203245053.1, 168 aa)
  ATP + H2O + 4 H(+)(in) = ADP + phosphate + 5 H(+)(out)
- AtpE, FoF1-type ATP synthase, membrane subunit c/Archaeal/vacuolar-type H+-ATPase, subunit K (COG0636; EC 7.1.2.2): JOS54_RS00115 (WP_203245052.1, 74 aa)
  ATP + H2O + 4 H(+)(in) = ADP + phosphate + 5 H(+)(out)
Not found in this genome: AtpI (COG3312), AtpZ (COG5336), Atp1 (COG5756), AtpR (COG5757)
